Lipoprotein biosynthesis (diacylglyceryl transfer) in Amycolatopsis alkalitolerans

Class: Protein modification. Proteins placed by automatic annotation (unreviewed entries).

Member: phosphatidylglycerol--prolipoprotein diacylglyceryl transferase (EC 2.5.1.145). Genes: lgt (FG385_19780, A0A5C4LYZ3)
  L-cysteinyl-[prolipoprotein] + a 1,2-diacyl-sn-glycero-3-phospho-(1'-sn-glycerol) = an S-1,2-diacyl-sn-glyceryl-L-cysteinyl-[prolipoprotein] + sn-glycerol 1-phosphate + H(+) [RHEA:56712]
